Glutathione metabolism in Pseudoxanthomonas dokdonensis

Class: Sulfur metabolism. Proteins placed by automatic annotation (unreviewed entries).

Member: gamma-glutamyltransferase (EC 2.3.2.2); glutathione gamma-glutamate hydrolase (EC 3.4.19.13). Genes: ABB29_01210 (A0A0R0CQE6)
  an N-terminal (5-L-glutamyl)-[peptide] + an alpha-amino acid = 5-L-glutamyl amino acid + an N-terminal L-alpha-aminoacyl-[peptide] [RHEA:23904]
  an S-substituted glutathione + H2O = an S-substituted L-cysteinylglycine + L-glutamate [RHEA:59468]
  glutathione + H2O = L-cysteinylglycine + L-glutamate [RHEA:28807]
Member: glutathione gamma-glutamate hydrolase (EC 3.4.19.13); gamma-glutamyltransferase (EC 2.3.2.2). Genes: ABB29_11760 (A0A0R0CHQ3)
  an S-substituted glutathione + H2O = an S-substituted L-cysteinylglycine + L-glutamate [RHEA:59468]
  glutathione + H2O = L-cysteinylglycine + L-glutamate [RHEA:28807]
  an N-terminal (5-L-glutamyl)-[peptide] + an alpha-amino acid = 5-L-glutamyl amino acid + an N-terminal L-alpha-aminoacyl-[peptide] [RHEA:23904]
